Glycosylphosphatidylinositol-anchor biosynthesis in Homoserinimonas hongtaonis

Class: Glycolipid biosynthesis. Proteins placed by automatic annotation (unreviewed entries).

Other members. Genes: DF220_09365 (A0A2U1T2A3)
